D-erythroascorbate biosynthesis in Cryptococcus wingfieldii CBS 7118

Class: Cofactor biosynthesis. Proteins placed by automatic annotation (unreviewed entries).

Other members. Genes: L198_05253 (A0A1E3J0A1)
